One subsystem of EMBL GEMs Lachnoclostridium phocaeense Marseille P3177, a genome-scale metabolic model of Lachnoclostridium phocaeense Marseille P3177: 9 reactions and 8 genes.
The model file names no subsystems; reactions are grouped by the subsystem or pathway that their identifiers have in BiGG, VMH, KEGG or MetaCyc, so a group may be only a fragment of its pathway.

- ATP + Formate + 5,6,7,8-Tetrahydrofolate -> 10-Formyltetrahydrofolate + ADP + Phosphate in the cytosol. Formate-tetrahydrofolate ligase (EC 6.3.4.3), encoded by WP_076777319.1.
- H2O + 5,10-Methenyltetrahydrofolate <-> 10-Formyltetrahydrofolate + H+ in the cytosol. Methenyltetrahydrofolate cyclohydrolase (EC 3.5.4.9), encoded by WP_076776777.1 or WP_076777319.1 or WP_083582655.1.
- Glycolaldehyde + H2O + NAD+ -> Glycolate + 2 H+ + NADH in the cytosol. Glycolaldehyde dehydrogenase (EC 1.2.1.21), encoded by WP_076776744.1.
- 5,10-Methylenetetrahydrofolate + NADP+ <-> 5,10-Methenyltetrahydrofolate + NADPH in the cytosol. Methylenetetrahydrofolate dehydrogenase (NADP) (EC 1.5.1.5), encoded by WP_076776777.1.
- H2O + 5,10-Methenyltetrahydrofolate -> 5-Formyltetrahydrofolate + H+ in the cytosol. Tetrahydrofolate aminomethyltransferase (EC 2.1.2.10), encoded by WP_076777014.1.
- 5-Formyltetrahydrofolate + ATP -> ADP + 5,10-Methenyltetrahydrofolate + Phosphate in the cytosol. 5 formethyltetrahydrofolate cyclo ligase (EC 6.3.3.2), encoded by WP_076777363.1.
- 2 H+ + 5,10-Methylenetetrahydrofolate + NADPH -> 5-Methyltetrahydrofolate + NADP+ in the cytosol. 5 10 methylenetetrahydrofolatereductase  NADPH (EC 1.5.1.20), encoded by WP_076778165.1.
- 7,8-Dihydrofolate + NADP+ <-> NADPH + Folate in the cytosol. Dihydrofolate reductase, encoded by WP_076777111.1.
- NADPH + Folate -> 7,8-Dihydrofolate + NADP+ in the cytosol. Folate reductase (EC 1.5.1.3), encoded by WP_076777111.1.

Genes: WP_076777111.1, WP_076777363.1, WP_076777319.1, WP_076776744.1, WP_076776777.1, WP_083582655.1, WP_076778165.1, WP_076777014.1

Subsystem: Folate Metabolism